L-arabinan degradation in Lentzea jiangxiensis

Class: Glycan metabolism. Proteins placed by automatic annotation (unreviewed entries).

Other members. Genes: SAMN05421507_103364 (A0A1H0LLM7)
